NAD(+) biosynthesis in Eggerthella guodeyinii

Class: Cofactor biosynthesis. Proteins placed by automatic annotation (unreviewed entries).

Sub-pathway: nicotinate D-ribonucleotide from nicotinate
Step 1 of 1: nicotinate phosphoribosyltransferase (EC 6.3.4.21). Genes: GJG86_12510 (A0A6N7RPY3)
  5-phospho-alpha-D-ribose 1-diphosphate + nicotinate + ATP + H2O = nicotinate beta-D-ribonucleotide + ADP + phosphate + diphosphate [RHEA:36163]

Sub-pathway: deamido-NAD(+) from nicotinate D-ribonucleotide
Step 1 of 1: nicotinate-nucleotide adenylyltransferase (EC 2.7.7.18). Genes: nadD (GJG86_14185, A0A6N7RSK7)
  nicotinate beta-D-ribonucleotide + ATP + H(+) = deamido-NAD(+) + diphosphate [RHEA:22860]

Sub-pathway: NAD(+) from deamido-NAD(+) (ammonia route)
Step 1 of 1: NAD(+) synthase (EC 6.3.1.5). Genes: nadE (GJG86_02915, A0A6N7RJL6)
  deamido-NAD(+) + NH4(+) + ATP = AMP + diphosphate + NAD(+) + H(+) [RHEA:21188]
